Oxidative phosphorylation in Anseranas semipalmata

Class: Energy metabolism. Proteins placed by automatic annotation (unreviewed entries).

Member: cytochrome-c oxidase (EC 7.1.1.9). Genes: Q6W6J0
  4 Fe(II)-[cytochrome c] + O2 + 8 H(+)(in) = 4 Fe(III)-[cytochrome c] + 2 H2O + 4 H(+)(out) [RHEA:11436]
Other members. Genes: Cox7b (ANSSEM_R03442, A0A7K9UR11), Cox5a (ANSSEM_R06459, A0A7K9UXP6), Cox6a1_0 (ANSSEM_R14896, A0A7K9UYM4), Cox7c (ANSSEM_R05914, A0A7K9UZ00), Cox4i1 (ANSSEM_R02853, A0A7K9V706), Cox6a1_1 (ANSSEM_R07865, A0A7K9VNM2)
